UMP biosynthesis via de novo pathway in Cellulosimicrobium cellulans F16

Class: Pyrimidine metabolism. Proteins placed by automatic annotation (unreviewed entries).

Sub-pathway: (S)-dihydroorotate from bicarbonate
Step 1 of 3: carbamoyl-phosphate synthase (glutamine-hydrolyzing) (EC 6.3.5.5); glutaminase (EC 3.5.1.2). Genes: carA (M768_19980, A0A0M0F5L1)
  hydrogencarbonate + L-glutamine + 2 ATP + H2O = carbamoyl phosphate + L-glutamate + 2 ADP + phosphate + 2 H(+) [RHEA:18633]
  L-glutamine + H2O = L-glutamate + NH4(+) [RHEA:15889]
Step 1 of 3: carbamoyl-phosphate synthase (glutamine-hydrolyzing) (EC 6.3.5.5); carbamoyl-phosphate synthase (ammonia) (EC 6.3.4.16). Genes: carB (M768_19975, A0A0M0F5V0)
  hydrogencarbonate + L-glutamine + 2 ATP + H2O = carbamoyl phosphate + L-glutamate + 2 ADP + phosphate + 2 H(+) [RHEA:18633]
  hydrogencarbonate + NH4(+) + 2 ATP = carbamoyl phosphate + 2 ADP + phosphate + 2 H(+) [RHEA:18029]
Step 2 of 3: aspartate carbamoyltransferase (EC 2.1.3.2). Genes: pyrB (M768_19990, A0A0M0F6Q5)
  carbamoyl phosphate + L-aspartate = N-carbamoyl-L-aspartate + phosphate + H(+) [RHEA:20013]
Step 3 of 3: dihydroorotase (EC 3.5.2.3). Genes: pyrC (M768_19985, A0A0M0F5L8)
  (S)-dihydroorotate + H2O = N-carbamoyl-L-aspartate + H(+) [RHEA:24296]

Sub-pathway: orotate from (S)-dihydroorotate (quinone route)
Step 1 of 1: dihydroorotate dehydrogenase (quinone) (EC 1.3.5.2). Genes: pyrD (M768_14855, A0A0M0F4C5)
  (S)-dihydroorotate + a quinone = orotate + a quinol [RHEA:30187]

Sub-pathway: UMP from orotate
Step 1 of 2: orotate phosphoribosyltransferase (EC 2.4.2.10). Genes: pyrE (M768_02540, A0A0M0F9R0)
  orotidine 5'-phosphate + diphosphate = orotate + 5-phospho-alpha-D-ribose 1-diphosphate [RHEA:10380]
Step 2 of 2: orotidine-5'-phosphate decarboxylase (EC 4.1.1.23). Genes: pyrF (M768_19970, A0A0M0F643)
  orotidine 5'-phosphate + H(+) = UMP + CO2 [RHEA:11596]
